Amino Acid Metabolism in Salinispora arenicola CNS 205
Subsystem of EMBL GEMs Salinispora arenicola CNS 205, a genome-scale metabolic model of Salinispora arenicola CNS 205. It holds 4 reactions and 6 genes.
The model file names no subsystems; reactions are grouped by the subsystem or pathway that their identifiers have in BiGG, VMH, KEGG or MetaCyc, so a group may be only a fragment of its pathway.

1. L-alanine dehydrogenase (ALAD_L), EC 1.4.1.1
   L-Alanine + H2O + NAD+ → H+ + NADH + Ammonium + Pyruvate  (cytosol)
   Genes: WP_012182103.1

2. Pyridoxal-5-phosphate synthase (PLPS)
   Glyceraldehyde 3-phosphate + L-Glutamine + Alpha-D-Ribose 5-phosphate → L-Glutamate + H+ + 3 H2O + Phosphate + Pyridoxal 5'-phosphate  (cytosol)
   Genes: pdxS [WP_012181969_1] and pdxT [WP_012181970_1]

3. Ornithine transacetylase (ORNTAC), EC 2.3.1.35
   N2-Acetyl-L-ornithine + L-Glutamate ⇌ N-Acetyl-L-glutamate + Ornithine  (cytosol)
   Genes: WP_012182071.1 or FB564_RS02470 [WP_018824616_1]

4. PUTA3, EC 1.2.1.88
   L-Glutamate 5-semialdehyde + H2O + NAD+ → L-Glutamate + 2 H+ + NADH  (cytosol)
   Genes: WP_018803272.1

Genes: WP_012182103.1, WP_012182071.1, FB564_RS02470, pdxS, pdxT, WP_018803272.1